Valine, leucine and isoleucine degradation in Streptomyces hokutonensis R1 NS 10
Subsystem of EMBL GEMs Streptomyces hokutonensis R1 NS 10, a genome-scale metabolic model of Streptomyces hokutonensis R1 NS 10. It holds 5 reactions and 4 genes.
The model file names no subsystems; reactions are grouped by the subsystem or pathway that their identifiers have in BiGG, VMH, KEGG or MetaCyc, so a group may be only a fragment of its pathway.

1. 3-hydroxyacyl-CoA dehydratase (3-hydroxyisobutyryl-CoA) (mitochondria), EC 4.2.1.17
   H2O + 2-Methylprop-2-enoyl-CoA → (S)-3-Hydroxyisobutyryl-CoA  (cytosol)

2. 2 Methylprop 2 enoyl CoA  2 Methylbut 2 enoyl CoA, EC 4.2.1.17
   H2O + Trans-2-Methylbut-2-enoyl-CoA ⇌ (S)-3-Hydroxy-2-methylbutyryl-CoA  (cytosol)
   Genes: WP_019071324.1 or WP_019072859.1

3. 3 hydroxyacyl CoA dehydrogenase  2 Methylacetoacetyl CoA, EC 1.1.1.35
   NAD+ + (S)-3-Hydroxy-2-methylbutyryl-CoA ⇌ H+ + NADH + 2-Methyl-3-acetoacetyl-CoA  (cytosol)

4. 2-Methylacetyl-CoA thiolase, EC 2.3.1.9
   CoA + 2-Methyl-3-acetoacetyl-CoA → Acetyl-CoA + Propanoyl-CoA  (cytosol)
   Genes: WP_019066694.1 or WP_043259860.1

5. 2-oxoisovalerate dehydrogenase (acylating; 3-methyl-2-oxopentanoate), EC 1.2.1.25
   (S)-3-Methyl-2-oxopentanoate + CoA + NAD+ → CO2 + NADH + 2-Methylbutanoyl-CoA  (cytosol)

Genes: WP_019071324.1, WP_019072859.1, WP_019066694.1, WP_043259860.1